Organism: Ceratophyllum demersum
Source: MapMan bin assignment (PLAZA 5.0)

Genes assigned to this bin (1):
- CDE04G2438

MapMan bin: RNA processing > RNA surveillance > exosome complex > EXO9 core complex > component RRP43
Identifier: 16.4.1.1.4
Parent bin: RNA processing > RNA surveillance > exosome complex > EXO9 core complex
